EMBL GEMs Bacillus litoralis C44: Histidine metabolism
Organism: Bacillus litoralis C44
10 reactions and 13 genes.
The model file names no subsystems; reactions are grouped by the subsystem or pathway that their identifiers have in BiGG, VMH, KEGG or MetaCyc, so a group may be only a fragment of its pathway.

1. Allantoate amidinohydrolase  reversible, EC 3.5.3.4
   Allantoate + H2O <=> (-)-Ureidoglycolate + Urea  (cytosol)
   Genes: WP_083964723.1

2. Histidinol-phosphatase, EC 3.1.3.15
   H2O + L-Histidinol phosphate => L-Histidinol + Phosphate  (cytosol)
   Genes: WP_066326671.1 or WP_066329663.1

3. Histidinol dehydrogenase, EC 1.1.1.23
   H2O + L-Histidinol + 2 NAD+ => 3 H+ + L-Histidine + 2 NADH  (cytosol)
   Genes: WP_066329248.1

4. Histidase r, EC 4.3.1.3
   L-Histidine => Ammonium + Urocanate  (cytosol)
   Genes: WP_066325343.1

5. Urocanase, EC 4.2.1.49
   H2O + Urocanate => 4-Imidazolone-5-propanoate  (cytosol)
   Genes: WP_066325351.1

6. Imidazolonepropionase, EC 3.5.2.7
   H2O + 4-Imidazolone-5-propanoate => H+ + N-Formimidoyl-L-glutamate  (cytosol)
   Genes: WP_066325352.1 or WP_066326698.1 or WP_066335983.1

7. 1-(5-phosphoribosyl)-5-[(5-phosphoribosylamino)methylideneamino)imidazole-4-carboxamide isomerase, EC 5.3.1.16
   1-(5-Phosphoribosyl)-5-[(5-phosphoribosylamino)methylideneamino]imidazole-4-carboxamide <=> 5-[(5-phospho-1-deoxyribulos-1-ylamino)methylideneamino]-1-(5-phosphoribosyl)imidazole-4-carboxamide  (cytosol)
   Genes: WP_066329243.1

8. Phosphoribosylpyrophosphate synthetase, EC 2.7.6.1
   ATP + Alpha-D-Ribose 5-phosphate <=> AMP + H+ + 5-Phospho-alpha-D-ribose 1-diphosphate  (cytosol)
   Genes: WP_066333511.1

9. ATP phosphoribosyltransferase, EC 2.4.2.17
   ATP + 5-Phospho-alpha-D-ribose 1-diphosphate => Diphosphate + 1-(5-Phosphoribosyl)-ATP  (cytosol)
   Genes: WP_066329336.1

10. Phosphoribosyl-ATP pyrophosphatase, EC 3.6.1.31
   H2O + 1-(5-Phosphoribosyl)-ATP => H+ + Diphosphate + 1-(5-Phosphoribosyl)-AMP  (cytosol)
   Genes: WP_066329239.1

Genes: WP_083964723.1, WP_066329336.1, WP_066325343.1, WP_066329248.1, WP_066326671.1, WP_066329663.1, WP_066325352.1, WP_066326698.1, WP_066335983.1, WP_066329239.1, WP_066329243.1, WP_066333511.1, WP_066325351.1